Nitrogen metabolism in Allochromatium vinosum DSM 180
Subsystem of EMBL GEMs Allochromatium vinosum DSM 180, a genome-scale metabolic model of Allochromatium vinosum DSM 180. It holds 9 reactions and 11 genes.
The model file names no subsystems; reactions are grouped by the subsystem or pathway that their identifiers have in BiGG, VMH, KEGG or MetaCyc, so a group may be only a fragment of its pathway.

1. Agmatine deaminase (AGMDA), EC 3.5.3.12
   Agmatine + H2O => H+ + Ammonium + N-Carbamoylputrescine  (cytosol)

2. N-carbamoylputrescine amidohydrolase (CBPAH)
   2 H+ + 2 H2O + N-Carbamoylputrescine => Bicarbonate + Ammonium + Putrescine  (cytosol)
   Genes: WP_012969916.1

3. Allantoinase (ALLTN), EC 3.5.2.5
   Allantoin + H2O => Allantoate + H+  (cytosol)

4. GLYCL 2 (GLYCL_2), EC 2.1.2.10
   CO2 + 5,10-Methylenetetrahydrofolate + Nicotinamide adenine dinucleotide - reduced + Ammonium => Glycine + Nicotinamide adenine dinucleotide + 5,6,7,8-Tetrahydrofolate  (cytosol)
   Genes: WP_012970136.1

5. Nitrous oxide reductase (nadh) (N2OR), EC 1.7.99.6
   H+ + Nitrous oxide + Nicotinamide adenine dinucleotide - reduced => H2O + Nicotinamide adenine dinucleotide + Nitrogen  (cytosol)

6. Nitrogenase (NIT1b)
   16 ATP + 16 H2O + 4 Ferredoxin (reduced form 4:2) + Nitrogen => 16 ADP + 6 H+ + H2 + 2 Ammonium + 16 Phosphate + 4 Ferredoxin (oxidized form 4:2)  (cytosol)
   Genes: WP_012970124.1 and WP_012970129.1 and WP_012971073.1 and WP_012971076.1 and WP_012971077.1 and WP_012971078.1 and WP_043796396.1

7. Nitrate reductase (Cytochrome c) periplasmic (NO3R3pp)
   4 H+ [cytosol] + Nitrate [cytosol] + 2 Ferrocytochrome C [cytosol] => H2O [cytosol] + Nitrite [cytosol] + 2 H+ [periplasm] + 2 Ferricytochrome c [cytosol]

8. Nitric Oxide reductase (cytochrome b) periplasmic (NORZpp)
   Menaquinol 8 [cytosol] + 2 Nitric oxide [periplasm] => Menaquinone 8 [cytosol] + H2O [periplasm] + Nitrous oxide [periplasm]
   Genes: WP_012970151.1

9. Ureidoglycolate hydrolase (UGLYCH), EC 3.5.3.19
   2 H+ + H2O + (-)-Ureidoglycolate => CO2 + Glyoxylate + 2 Ammonium  (cytosol)
   Genes: WP_012969776.1